A KEGG organism pathway
Organism: Corynebacterium marinum (Prokaryotes > Bacteria > Actinomycetota > Corynebacterium)
Derived from the reference map by orthology, which does not show that the pathway is active here.

Reaction sequence 1
1. D-Fructose 6-phosphate => D-Glucosamine 6-phosphate. L-Glutamine + D-Fructose 6-phosphate <=> L-Glutamate + D-Glucosamine 6-phosphate (R00768, EC 2.6.1.16). Catalysed by glutamine---fructose-6-phosphate transaminase (isomerizing): glmS (B840_02130).
2. D-Glucosamine 6-phosphate <=> alpha-D-Glucosamine 1-phosphate. alpha-D-Glucosamine 1-phosphate <=> D-Glucosamine 6-phosphate (R02060, EC 5.4.2.10). Catalysed by phosphoglucosamine mutase: glmM (B840_02105).
3. alpha-D-Glucosamine 1-phosphate => N-Acetyl-alpha-D-glucosamine 1-phosphate. Acetyl-CoA + alpha-D-Glucosamine 1-phosphate <=> CoA + N-Acetyl-alpha-D-glucosamine 1-phosphate (R05332, EC 2.3.1.157). Catalysed by bifunctional UDP-N-acetylglucosamine pyrophosphorylase / glucosamine-1-phosphate N-acetyltransferase: glmU (B840_03740).
4. N-Acetyl-alpha-D-glucosamine 1-phosphate => UDP-N-acetyl-alpha-D-glucosamine. UTP + N-Acetyl-alpha-D-glucosamine 1-phosphate <=> Diphosphate + UDP-N-acetyl-alpha-D-glucosamine (R00416, EC 2.7.7.23). Catalysed by bifunctional UDP-N-acetylglucosamine pyrophosphorylase / glucosamine-1-phosphate N-acetyltransferase: glmU.
5. UDP-N-acetyl-alpha-D-glucosamine => UDP-N-acetyl-3-(1-carboxyvinyl)-D-glucosamine. Phosphoenolpyruvate + UDP-N-acetyl-alpha-D-glucosamine <=> UDP-N-acetyl-3-(1-carboxyvinyl)-D-glucosamine + Orthophosphate (R00660, EC 2.5.1.7). Catalysed by UDP-N-acetylglucosamine 1-carboxyvinyltransferase: murA (B840_10415).
6. UDP-N-acetyl-3-(1-carboxyvinyl)-D-glucosamine => UDP-N-acetylmuramate. UDP-N-acetylmuramate + NAD+ <=> UDP-N-acetyl-3-(1-carboxyvinyl)-D-glucosamine + NADH + H+ (R03191, EC 1.3.1.98). Catalysed by UDP-N-acetylmuramate dehydrogenase: murB (B840_01440). Alternatively: UDP-N-acetylmuramate + NADP+ <=> UDP-N-acetyl-3-(1-carboxyvinyl)-D-glucosamine + NADPH + H+ (R03192, EC 1.3.1.98). Catalysed by UDP-N-acetylmuramate dehydrogenase: murB.

Reaction sequence 2
1. alpha-D-Glucose => alpha-D-Glucose 6-phosphate. ATP + alpha-D-Glucose <=> ADP + alpha-D-Glucose 6-phosphate (R01786, EC 2.7.1.2). Catalysed by glucokinase: glk (B840_08455). Alternatively: Polyphosphate + alpha-D-Glucose <=> Polyphosphate + alpha-D-Glucose 6-phosphate (R02189, EC 2.7.1.63). Catalysed by polyphosphate glucokinase: ppgK (B840_07210).
2. alpha-D-Glucose 6-phosphate <=> D-Glucose 1-phosphate. D-Glucose 1-phosphate <=> alpha-D-Glucose 6-phosphate (R00959, EC 5.4.2.2). Catalysed by phosphoglucomutase: pgm (B840_10370).
3. D-Glucose 1-phosphate <=> UDP-glucose. UTP + D-Glucose 1-phosphate <=> Diphosphate + UDP-glucose (R00289, EC 2.7.7.9). Catalysed by UTP--glucose-1-phosphate uridylyltransferase: gtaB (B840_03455).

Reaction sequence 3
1. D-Fructose 6-phosphate <=> D-Mannose 6-phosphate. D-Mannose 6-phosphate <=> D-Fructose 6-phosphate (R00772, EC 5.3.1.8). Catalysed by mannose-6-phosphate isomerase: manA (B840_02705).
2. D-Mannose 6-phosphate <=> D-Mannose 1-phosphate (R01818, EC 5.4.2.8). Catalysed by phosphomannomutase: pmmB (B840_07920), pmmA (B840_02695).
3. D-Mannose 1-phosphate <=> GDP-mannose. GTP + D-Mannose 1-phosphate <=> Diphosphate + GDP-mannose (R00885, EC 2.7.7.13). Catalysed by mannose-1-phosphate guanylyltransferase: B840_02675.

Reaction sequence 4
1. UDP-glucose <=> UDP-alpha-D-galactose (R00291, EC 5.1.3.2). Catalysed by UDP-glucose 4-epimerase: B840_08930, galE1 (B840_01310), galE (B840_07265).
2. UDP-alpha-D-galactose <=> UDP-alpha-D-galactofuranose (R00505, EC 5.4.99.9). Catalysed by UDP-galactopyranose mutase: glf (B840_11700).

Further reactions
  UDP-glucose => UDP-glucuronate. UDP-glucose + H2O + 2 NAD+ <=> UDP-glucuronate + 2 NADH + 2 H+ (R00286, EC 1.1.1.22). Catalysed by UDPglucose 6-dehydrogenase: B840_11470.
  alpha-D-Galactose => alpha-D-Galactose 1-phosphate. ATP + alpha-D-Galactose <=> ADP + alpha-D-Galactose 1-phosphate (R01092, EC 2.7.1.6). Catalysed by galactokinase: galK (B840_08730).
  D-Glucosamine 6-phosphate => D-Fructose 6-phosphate. D-Glucosamine 6-phosphate + H2O <=> D-Fructose 6-phosphate + Ammonia (R00765, EC 3.5.99.6). Catalysed by glucosamine-6-phosphate deaminase: nagB (B840_10810).
  Chitobiose => N-Acetyl-D-glucosamine. Chitobiose + H2O <=> 2 N-Acetyl-D-glucosamine (R00022, EC 3.2.1.52). Catalysed by beta-N-acetylhexosaminidase: B840_11495.
  alpha-D-Glucose 6-phosphate <=> beta-D-Fructose 6-phosphate (R02740, EC 5.3.1.9). Catalysed by glucose-6-phosphate isomerase: pgi (B840_03300).
  alpha-D-Glucose 6-phosphate <=> D-Fructose 6-phosphate (R13199, EC 5.3.1.9). Catalysed by glucose-6-phosphate isomerase: pgi.
  D-Glucose 1-phosphate <=> ADP-glucose. ATP + D-Glucose 1-phosphate <=> Diphosphate + ADP-glucose (R00948, EC 2.7.7.27). Catalysed by glucose-1-phosphate adenylyltransferase: glgC (B840_04570), B840_11275.
  UDP-L-arabinose <=> UDP-L-arabinofuranose (R09009, EC 5.4.99.9). Catalysed by UDP-galactopyranose mutase: glf.

Other genes on the map
  vipA (B840_08925): Vi polysaccharide biosynthesis protein VipA/TviB [K02474; EC 1.1.1.136, 1.1.1.-]

The pathway described above: Amino sugar and nucleotide sugar metabolism - Corynebacterium marinum
KEGG pathway cmq00520
Class: Metabolism > Glycan biosynthesis and metabolism

Modules complete in this genome
  UDP-Glc biosynthesis, Glc => UDP-Glc (M00549)
  UDP-GlcNAc biosynthesis, prokaryotes, Fru-6P => UDP-GlcNAc (M00909)
  UDP-MurNAc biosynthesis, Fru-6P => UDP-MurNAc (M00995)
  UDP-Galf biosynthesis, UDP-Glc => UDP-Galf (M01004)
  GDP-Man biosynthesis, Fru-6P => GDP-Man (M01000)
